MapMan bin: Photosynthesis > photophosphorylation > chlororespiration > NADH dehydrogenase-like (NDH) complex > assembly and maintenance > assembly factor (CRR42)
Species: Malus domestica
Database: MapMan bin assignment (PLAZA 5.0)
Identifier: 1.1.8.1.6.9
Parent bin: Photosynthesis > photophosphorylation > chlororespiration > NADH dehydrogenase-like (NDH) complex > assembly and maintenance

Genes assigned to this bin (1):
- MD03G1161500
